Organism: Lolium perenne
Source: MapMan bin assignment (PLAZA 5.0)

Genes assigned to this bin (1):
- V3.Lp_chr5_0G7586

MapMan bin: Cytoskeleton organisation > actin and tubulin folding > CCT chaperonin folding complex > subunit eta (CCT7)
Identifier: 20.3.1.7
Parent bin: Cytoskeleton organisation > actin and tubulin folding > CCT chaperonin folding complex
